# Alanine, aspartate and glutamate metabolism - Solibaculum mannosilyticum
KEGG pathway sman00250
Organism: Solibaculum mannosilyticum (Prokaryotes > Bacteria > Clostridia > Solibaculum)
Projected from a reference pathway through KEGG orthologs, so not all of it need apply to this organism.
Only part of this genome's gene assignments is listed here.
Class: Metabolism > Amino acid metabolism

Reactions
L-Glutamate <=> Ammonia + 2-Oxoglutarate. L-Glutamate + NADP+ + H2O <=> 2-Oxoglutarate + Ammonia + NADPH + H+ (R00248, EC 1.4.1.13). Catalysed by glutamate synthase (NADPH) small chain: aspB (C12CBH8_16220), gltD (C12CBH8_20670).
L-Glutamine + 2-Oxoglutarate => L-Glutamate. 2 L-Glutamate + NADP+ <=> L-Glutamine + 2-Oxoglutarate + NADPH + H+ (R00114, EC 1.4.1.13). Catalysed by glutamate synthase (NADPH) small chain: aspB, gltD.
L-Glutamate => L-Glutamine. ATP + L-Glutamate + Ammonia <=> ADP + Orthophosphate + L-Glutamine (R00253, EC 6.3.1.2). Catalysed by glutamine synthetase: C12CBH8_20690.
L-Glutamine => Ammonia + L-Glutamate. L-Glutamine + H2O <=> L-Glutamate + Ammonia (R00256, EC 6.3.5.5). Catalysed by carbamoyl-phosphate synthase small subunit: carA (C12CBH8_20280).
L-Glutamine => Carbamoyl phosphate. 2 ATP + L-Glutamine + HCO3- + H2O <=> 2 ADP + Orthophosphate + L-Glutamate + Carbamoyl phosphate (R00575, EC 6.3.5.5). Catalysed by carbamoyl-phosphate synthase small subunit: carA.
L-Glutamine => D-Glucosamine 6-phosphate. L-Glutamine + D-Fructose 6-phosphate <=> L-Glutamate + D-Glucosamine 6-phosphate (R00768, EC 2.6.1.16). Catalysed by glutamine---fructose-6-phosphate transaminase (isomerizing): glmS (C12CBH8_20350).
L-Aspartate => N6-(1,2-Dicarboxyethyl)-AMP. GTP + IMP + L-Aspartate <=> GDP + Orthophosphate + N6-(1,2-Dicarboxyethyl)-AMP (R01135, EC 6.3.4.4). Catalysed by adenylosuccinate synthase: purA (C12CBH8_20340).
L-Aspartate => N-Carbamoyl-L-aspartate. Carbamoyl phosphate + L-Aspartate <=> Orthophosphate + N-Carbamoyl-L-aspartate (R01397, EC 2.1.3.2). Catalysed by aspartate carbamoyltransferase catalytic subunit: pyrB (C12CBH8_10870).
N-(L-Arginino)succinate => Fumarate. N-(L-Arginino)succinate <=> Fumarate + L-Arginine (R01086, EC 4.3.2.1). Catalysed by argininosuccinate lyase: C12CBH8_18210.
